Organism: Pantoea vagans. Proteins placed by automatic annotation (unreviewed entries).

Sub-pathway: L-cysteine from L-serine
Step 1 of 2: serine O-acetyltransferase (EC 2.3.1.30). Genes: cysE (LK04_19485, A0A0U3UDA0)
  L-serine + acetyl-CoA = O-acetyl-L-serine + CoA [RHEA:24560]
Step 2 of 2: cysteine synthase (EC 2.5.1.47). Genes: LK04_04660 (A0A0U3KSN7), cysM (LK04_04625, A0A0U3T9N0)
  O-acetyl-L-serine + hydrogen sulfide = L-cysteine + acetate [RHEA:14829]

Pathway: L-cysteine biosynthesis (amino-acid biosynthesis) in Pantoea vagans.
